Organism: Sphingomonas guangdongensis. Proteins placed by automatic annotation (unreviewed entries).

Member: 7-carboxy-7-deazaguanine synthase (EC 4.3.99.3). Genes: queE (SAMN06297144_0082, A0A285Q9R3)
  6-carboxy-5,6,7,8-tetrahydropterin + H(+) = 7-carboxy-7-carbaguanine + NH4(+) [RHEA:27974]
Member: 7-cyano-7-deazaguanine synthase (EC 6.3.4.20). Genes: queC (SAMN06297144_0083, A0A285QEL3)
  7-carboxy-7-carbaguanine + NH4(+) + 2 ATP = 7-cyano-7-carbaguanine + 2 AMP + 2 diphosphate + 2 H(+) [RHEA:27982]

Pathway: 7-cyano-7-deazaguanine biosynthesis (purine metabolism) in Sphingomonas guangdongensis.
